L-alanine degradation via dehydrogenase pathway in Brevibacillus antibioticus

Class: Amino-acid degradation. Proteins placed by automatic annotation (unreviewed entries).

Sub-pathway: NH(3) and pyruvate from L-alanine
Step 1 of 1: alanine dehydrogenase (EC 1.4.1.1). Genes: ald (E8L90_28100, A0A4U2YEM6)
  L-alanine + NAD(+) + H2O = pyruvate + NH4(+) + NADH + H(+) [RHEA:18405]
